Vitamin B6 metabolism in Lelliottia amnigena
Subsystem of Lelliottia_amnigena_S30_bc30_testmultiplegenomes (TheMEMOLab/SalmonMicrobialGenomeAtlas_SMGA), a genome-scale metabolic model of Lelliottia amnigena. It holds 13 reactions and 15 genes.
The model file names no subsystems; reactions are grouped by the subsystem or pathway that their identifiers have in BiGG, VMH, KEGG or MetaCyc, so a group may be only a fragment of its pathway.

reaction | equation | compartment | EC | gene rule | PMID
R_rxn01249: Pyridoxine NADP plus 4 oxidoreductase | NADP+ + Pyridoxine ⇌ H+ + NADPH + Pyridoxal | cytosol | 1.1.1.65 | Lelliottia_amnigena_S30_bc30__testmultiplegenomes.RAST.CDS.161 | -
R_rxn00124: ATP pyridoxal 5 phosphotransferase | ATP + Pyridoxal → H+ + ADP + Pyridoxal 5'-phosphate | cytosol | 2.7.1.35 | Lelliottia_amnigena_S30_bc30__testmultiplegenomes.RAST.CDS.230 or Lelliottia_amnigena_S30_bc30__testmultiplegenomes.RAST.CDS.3519 or Lelliottia_amnigena_S30_bc30__testmultiplegenomes.RAST.CDS.3518 | -
R_rxn00123: pyridoxal 5 phosphate phosphohydrolase | H2O + Pyridoxal 5'-phosphate → Phosphate + Pyridoxal | cytosol | 3.1.3.74 | Lelliottia_amnigena_S30_bc30__testmultiplegenomes.RAST.CDS.911 or (Lelliottia_amnigena_S30_bc30__testmultiplegenomes.RAST.CDS.2343 or Lelliottia_amnigena_S30_bc30__testmultiplegenomes.RAST.CDS.2079) or Lelliottia_amnigena_S30_bc30__testmultiplegenomes.RAST.CDS.1178 | -
R_rxn01331: D erythrose 4 phosphate NAD plus oxidoreductase | H2O + NAD+ + D-Erythrose 4-phosphate → 2 H+ + NADH + 4-Phospho-D-erythronate | cytosol | 1.2.1.72 | Lelliottia_amnigena_S30_bc30__testmultiplegenomes.RAST.CDS.3029 | -
R_rxn02939: 4 phospho D erythronate NAD plus 2 oxidoreductase | NAD+ + 4-Phospho-D-erythronate ⇌ H+ + NADH + 2-Oxo-3-hydroxy-4-phosphobutanoate | cytosol | 1.1.1.290 | Lelliottia_amnigena_S30_bc30__testmultiplegenomes.RAST.CDS.3571 | -
R_rxn03445: O Phospho 4 hydroxy L threonine 2 oxoglutarate aminotransferase | 2-Oxoglutarate + O-Phospho-4-hydroxy-L-threonine ⇌ L-Glutamate + 2-Oxo-3-hydroxy-4-phosphobutanoate | cytosol | 2.6.1.52 | Lelliottia_amnigena_S30_bc30__testmultiplegenomes.RAST.CDS.677 | -
R_rxn01396: ATP pyridoxine 5 phosphotransferase | ATP + Pyridoxine → H+ + ADP + Pyridoxine 5'-phosphate | cytosol | 2.7.1.-, 2.7.1.35 | Lelliottia_amnigena_S30_bc30__testmultiplegenomes.RAST.CDS.230 or Lelliottia_amnigena_S30_bc30__testmultiplegenomes.RAST.CDS.3518 or Lelliottia_amnigena_S30_bc30__testmultiplegenomes.RAST.CDS.3519 | -
R_rxn00209: Pyridoxine 5 phosphate oxygen oxidoreductase | O2 + Pyridoxine 5'-phosphate → Hydrogen peroxide + Pyridoxal 5'-phosphate | cytosol | 1.4.3.5 | Lelliottia_amnigena_S30_bc30__testmultiplegenomes.RAST.CDS.232 | -
R_rxn01807: ATP pyridoxal 5 phosphotransferase | ATP + Pyridoxamine → H+ + ADP + Pyridoxamine 5'-phosphate | cytosol | 2.7.1.35 | Lelliottia_amnigena_S30_bc30__testmultiplegenomes.RAST.CDS.230 or Lelliottia_amnigena_S30_bc30__testmultiplegenomes.RAST.CDS.3518 or Lelliottia_amnigena_S30_bc30__testmultiplegenomes.RAST.CDS.3519 | -
R_rxn00208: Pyridoxamine 5 phosphate oxygen oxidoreductase deaminating | H2O + O2 + Pyridoxamine 5'-phosphate → Ammonium + Hydrogen peroxide + Pyridoxal 5'-phosphate | cytosol | 1.4.3.5 | Lelliottia_amnigena_S30_bc30__testmultiplegenomes.RAST.CDS.232 | -
R_rxn03446: O Phospho 4 hydroxy L threonine phospho lyase adding water | H2O + O-Phospho-4-hydroxy-L-threonine → Phosphate + 4-Hydroxy-L-threonine | cytosol | 4.2.3.1 | Lelliottia_amnigena_S30_bc30__testmultiplegenomes.RAST.CDS.1500 | -
R_rxn03951: NAD dependent threonine 4 phosphate dehydrogenase | NAD+ + O-Phospho-4-hydroxy-L-threonine ⇌ H+ + NADH + amopbut_L | cytosol | 1.1.1.262 | Lelliottia_amnigena_S30_bc30__testmultiplegenomes.RAST.CDS.1464 | -
R_rxn04070: pyridoxine 5 phosphate synthase | 1-deoxy-D-xylulose 5-phosphate + 3a2opp → 2 H2O + H+ + Phosphate + Pyridoxine 5'-phosphate | cytosol | 2.6.99.2 | Lelliottia_amnigena_S30_bc30__testmultiplegenomes.RAST.CDS.3401 | -

Genes: Lelliottia_amnigena_S30_bc30__testmultiplegenomes.RAST.CDS.911, Lelliottia_amnigena_S30_bc30__testmultiplegenomes.RAST.CDS.2343, Lelliottia_amnigena_S30_bc30__testmultiplegenomes.RAST.CDS.2079, Lelliottia_amnigena_S30_bc30__testmultiplegenomes.RAST.CDS.1178, Lelliottia_amnigena_S30_bc30__testmultiplegenomes.RAST.CDS.230, Lelliottia_amnigena_S30_bc30__testmultiplegenomes.RAST.CDS.3519, Lelliottia_amnigena_S30_bc30__testmultiplegenomes.RAST.CDS.3518, Lelliottia_amnigena_S30_bc30__testmultiplegenomes.RAST.CDS.232, Lelliottia_amnigena_S30_bc30__testmultiplegenomes.RAST.CDS.161, Lelliottia_amnigena_S30_bc30__testmultiplegenomes.RAST.CDS.3029, Lelliottia_amnigena_S30_bc30__testmultiplegenomes.RAST.CDS.3571, Lelliottia_amnigena_S30_bc30__testmultiplegenomes.RAST.CDS.677, Lelliottia_amnigena_S30_bc30__testmultiplegenomes.RAST.CDS.1500, Lelliottia_amnigena_S30_bc30__testmultiplegenomes.RAST.CDS.1464, Lelliottia_amnigena_S30_bc30__testmultiplegenomes.RAST.CDS.3401